# A0A317Y400
Organism: Zea mays

Receptors in cell-cell communication lists:
A0A1X7YEA9: listed by PlantPhoneDB; from orthologs
LOC103637953: listed by PlantPhoneDB; from orthologs